L-cysteine biosynthesis in Geoalkalibacter subterraneus

Class: Amino-acid biosynthesis. Proteins placed by automatic annotation (unreviewed entries).

Sub-pathway: L-cysteine from L-serine
Step 2 of 2: cysteine synthase (EC 2.5.1.47). Genes: GSUB_02445 (A0A0B5FBV1), GSUB_13565 (A0A0B5FT89), cysM (GSUB_00535, A0A0B5FUH8)
  O-acetyl-L-serine + hydrogen sulfide = L-cysteine + acetate [RHEA:14829]
